Pathway: Glycolysis / Gluconeogenesis - Hydrogenibacillus sp. N12
KEGG pathway hyi00010
Organism: Hydrogenibacillus sp. N12 (Prokaryotes > Bacteria > Bacilli > Hydrogenibacillus)
The steps and any description are KEGG's general ones. This genome's genes are matched to them by orthology.
Class: Metabolism > Carbohydrate metabolism

Glycolysis is the process of converting glucose into pyruvate and generating small amounts of ATP (energy) and NADH (reducing power). It is a central pathway that produces important precursor metabolites: six-carbon compounds of glucose-6P and fructose-6P and three-carbon compounds of glycerone-P, glyceraldehyde-3P, glycerate-3P, phosphoenolpyruvate, and pyruvate. Acetyl-CoA, another important precursor metabolite, is produced by oxidative decarboxylation of pyruvate. When the enzyme genes of this pathway are examined in completely sequenced genomes, the reaction steps of three-carbon compounds from glycerone-P to pyruvate form a conserved core module, which is found in almost all organisms and which sometimes contains operon structures in bacterial genomes. Gluconeogenesis is a synthesis pathway of glucose from noncarbohydrate precursors. It is essentially a reversal of glycolysis with minor variations of alternative paths.

## Glycolysis (Embden-Meyerhof pathway), glucose => pyruvate (module M00001, complete in this genome)
(1) alpha-D-Glucose => alpha-D-Glucose 6-phosphate. ATP + alpha-D-Glucose <=> ADP + alpha-D-Glucose 6-phosphate (R01786, EC 2.7.1.2). Catalysed by glucokinase: K2M58_12230.
(2) alpha-D-Glucose 6-phosphate <=> D-Fructose 6-phosphate (R13199, EC 5.3.1.9). Catalysed by glucose-6-phosphate isomerase: K2M58_01930.
(3) D-Fructose 6-phosphate => D-Fructose 1,6-bisphosphate. ATP + D-Fructose 6-phosphate <=> ADP + D-Fructose 1,6-bisphosphate (R00756, EC 2.7.1.11). Catalysed by 6-phosphofructokinase 1: pfkA (K2M58_10265).
(4) D-Fructose 1,6-bisphosphate <=> Glycerone phosphate + D-Glyceraldehyde 3-phosphate (R01068, EC 4.1.2.13). Catalysed by fructose-bisphosphate aldolase, class II: K2M58_03100, fba (K2M58_12180).
(5) Glycerone phosphate <=> D-Glyceraldehyde 3-phosphate. D-Glyceraldehyde 3-phosphate <=> Glycerone phosphate (R01015, EC 5.3.1.1). Catalysed by triosephosphate isomerase (TIM): tpiA (K2M58_10975).
(6) D-Glyceraldehyde 3-phosphate <=> 3-Phospho-D-glyceroyl phosphate. D-Glyceraldehyde 3-phosphate + Orthophosphate + NAD+ <=> 3-Phospho-D-glyceroyl phosphate + NADH + H+ (R01061, EC 1.2.1.12). Catalysed by glyceraldehyde 3-phosphate dehydrogenase (phosphorylating): gap (K2M58_03110), gap (K2M58_10200), gap (K2M58_10985).
(7) 3-Phospho-D-glyceroyl phosphate <=> 3-Phospho-D-glycerate. ATP + 3-Phospho-D-glycerate <=> ADP + 3-Phospho-D-glyceroyl phosphate (R01512, EC 2.7.2.3). Catalysed by phosphoglycerate kinase: K2M58_10980.
(8) 3-Phospho-D-glycerate <=> 2-Phospho-D-glycerate. 2-Phospho-D-glycerate <=> 3-Phospho-D-glycerate (R01518, EC 5.4.2.12). Catalysed by 2,3-bisphosphoglycerate-independent phosphoglycerate mutase: gpmI (K2M58_10970).
(9) 2-Phospho-D-glycerate <=> Phosphoenolpyruvate. 2-Phospho-D-glycerate <=> Phosphoenolpyruvate + H2O (R00658, EC 4.2.1.11). Catalysed by enolase 1/2/3: eno (K2M58_10965).
(10) Phosphoenolpyruvate => Pyruvate. ATP + Pyruvate <=> ADP + Phosphoenolpyruvate (R00200, EC 2.7.1.40). Catalysed by pyruvate kinase: pyk (K2M58_10260).

## Pyruvate oxidation, pyruvate => acetyl-CoA (module M00307, complete in this genome)
(1) Pyruvate + Thiamin diphosphate => 2-(alpha-Hydroxyethyl)thiamine diphosphate. Pyruvate + Thiamin diphosphate <=> 2-(alpha-Hydroxyethyl)thiamine diphosphate + CO2 (R00014, EC 1.2.4.1). Catalysed by pyruvate dehydrogenase E1 component subunit alpha: pdhA (K2M58_03445), pdhA (K2M58_06300); pyruvate dehydrogenase E1 component subunit beta: K2M58_03450, K2M58_06295.
(2) 2-(alpha-Hydroxyethyl)thiamine diphosphate + Enzyme N6-(lipoyl)lysine <=> [Dihydrolipoyllysine-residue acetyltransferase] S-acetyldihydrolipoyllysine + Thiamin diphosphate (R03270, EC 1.2.4.1). Catalysed by pyruvate dehydrogenase E1 component subunit alpha: pdhA; pyruvate dehydrogenase E1 component subunit beta: K2M58_03450, K2M58_06295.
(3) [Dihydrolipoyllysine-residue acetyltransferase] S-acetyldihydrolipoyllysine <=> Acetyl-CoA + Enzyme N6-(dihydrolipoyl)lysine. Acetyl-CoA + Enzyme N6-(dihydrolipoyl)lysine <=> CoA + [Dihydrolipoyllysine-residue acetyltransferase] S-acetyldihydrolipoyllysine (R02569, EC 2.3.1.12). Catalysed by pyruvate dehydrogenase E2 component (dihydrolipoyllysine-residue acetyltransferase): K2M58_03455, K2M58_06290.
* Alternative to steps 1-3: Pyruvate => Acetyl-CoA. Pyruvate + CoA + NAD+ <=> Acetyl-CoA + CO2 + NADH + H+ (R00209, EC 1.2.1.104). Catalysed by pyruvate dehydrogenase E1 component subunit alpha: pdhA; pyruvate dehydrogenase E1 component subunit beta: K2M58_03450, K2M58_06295; dihydrolipoyl dehydrogenase: lpdA (K2M58_03460), lpdA (K2M58_06205), lpdA (K2M58_06580); pyruvate dehydrogenase E2 component (dihydrolipoyllysine-residue acetyltransferase): K2M58_03455, K2M58_06290. Alternatively: 2 Reduced ferredoxin + Acetyl-CoA + CO2 + 2 H+ <=> 2 Oxidized ferredoxin + Pyruvate + CoA (R01196, EC 1.2.7.11). Catalysed by 2-oxoglutarate/2-oxoacid ferredoxin oxidoreductase subunit alpha: K2M58_04260, K2M58_11440; 2-oxoglutarate/2-oxoacid ferredoxin oxidoreductase subunit beta: K2M58_04265, K2M58_11435.
(4) Enzyme N6-(dihydrolipoyl)lysine <=> Enzyme N6-(lipoyl)lysine. Enzyme N6-(dihydrolipoyl)lysine + NAD+ <=> Enzyme N6-(lipoyl)lysine + NADH + H+ (R07618, EC 1.8.1.4). Catalysed by dihydrolipoyl dehydrogenase: lpdA.

## Further reactions
* D-Fructose 1,6-bisphosphate => D-Fructose 6-phosphate. D-Fructose 1,6-bisphosphate + H2O <=> D-Fructose 6-phosphate + Orthophosphate (R00762, EC 3.1.3.11). Catalysed by fructose-1,6-bisphosphatase II: glpX (K2M58_03115), glpX (K2M58_12165).
* beta-D-Glucose => beta-D-Glucose 6-phosphate. ATP + beta-D-Glucose <=> ADP + beta-D-Glucose 6-phosphate (R01600, EC 2.7.1.2). Catalysed by glucokinase: K2M58_12230.
* alpha-D-Glucose 6-phosphate <=> beta-D-Glucose 6-phosphate (R02739, EC 5.3.1.9). Catalysed by glucose-6-phosphate isomerase: K2M58_01930.
* alpha-D-Glucose 6-phosphate <=> beta-D-Fructose 6-phosphate (R02740, EC 5.3.1.9). Catalysed by glucose-6-phosphate isomerase: K2M58_01930.
* Pyruvate <=> Phosphoenolpyruvate. ATP + Pyruvate + Orthophosphate <=> AMP + Phosphoenolpyruvate + Diphosphate (R00206, EC 2.7.9.1). Catalysed by pyruvate, orthophosphate dikinase: ppdK (K2M58_07770).
* Acetate => Acetyl-CoA. ATP + Acetate + CoA <=> AMP + Diphosphate + Acetyl-CoA (R00235, EC 6.2.1.1). Catalysed by acetyl-CoA synthetase: K2M58_07200, K2M58_07245, acs (K2M58_08705), K2M58_08710, K2M58_09660, K2M58_10510.
* Acetaldehyde <=> Acetate. Acetaldehyde + NAD+ + H2O <=> Acetate + NADH + H+ (R00710, EC 1.2.1.3). Catalysed by aldehyde dehydrogenase (NAD+): K2M58_06285.
* Ethanol <=> Acetaldehyde. Ethanol + NAD+ <=> Acetaldehyde + NADH + H+ (R00754, EC 1.1.1.1). Catalysed by alcohol dehydrogenase, propanol-preferring: K2M58_04670.
* D-Glucose 1-phosphate <=> alpha-D-Glucose 6-phosphate (R00959, EC 5.4.2.2). Catalysed by phosphoglucomutase: K2M58_12300.
* D-Glucose => alpha-D-Glucose 6-phosphate. Protein N(pi)-phospho-L-histidine + D-Glucose <=> Protein histidine + alpha-D-Glucose 6-phosphate (R02738, EC 2.7.1.199). Catalysed by sugar PTS system EIIA component: K2M58_03955.
* Salicin => Salicin 6-phosphate. Protein N(pi)-phospho-L-histidine + Salicin <=> Protein histidine + Salicin 6-phosphate (R04394, EC 2.7.1.-). Catalysed by sugar PTS system EIIA component: K2M58_03955.
* Arbutin => Arbutin 6-phosphate. Protein N(pi)-phospho-L-histidine + Arbutin <=> Protein histidine + Arbutin 6-phosphate (R05132, EC 2.7.1.-). Catalysed by sugar PTS system EIIA component: K2M58_03955.

## Modules complete in this genome
* Glycolysis, core module involving three-carbon compounds (M00002)
* Glycolysis (Embden-Meyerhof pathway), glucose => pyruvate (M00001)
* Pyruvate oxidation, pyruvate => acetyl-CoA (M00307)
